Ectothiorhodospiraceae bacterium BW-2

Carbohydrate-active enzymes of this genome, by CAZy family (locus or protein name [GenBank protein]).
Taxonomy ID: 947515
Lineage: cellular organisms; Bacteria; Pseudomonadati; Pseudomonadota; Gammaproteobacteria; Chromatiales; Ectothiorhodospiraceae; unclassified Ectothiorhodospiraceae
Glycoside Hydrolases (GH) in 16 proteins; GlycosylTransferases (GT) in 49 proteins; Carbohydrate Esterases (CE) in 1 proteins; Carbohydrate-Binding Modules (CBM) in 7 proteins

GH3 (1): D5085_09380 [QEP43313.1]
GH13 (2): D5085_17300 [QEP44737.1]; D5085_17970 [QEP44851.1]
GH23 (4): D5085_12905 [QEP45157.1]; D5085_06825 [QEP42864.1]; D5085_04885 [QEP42527.1]; D5085_03750 (MltF) [QEP42326.1]
GH23+CBM50+CBM50+CBM50 (1): D5085_09965 [QEP43421.1]
GH57 (1): D5085_15645 [QEP44434.1]
GH73 (1): D5085_12580 (FlgJ) [QEP43880.1]
GH77 (1): D5085_15650 (MalQ) [QEP44435.1]
GH103 (1): D5085_04320 (MltB) [QEP42431.1]
GHnc (3): D5085_06155 [QEP45071.1]; D5085_11375 (MltG) [QEP43668.1]; D5085_04315 [QEP42430.1]
GT2 (14): D5085_10925 [QEP43588.1]; D5085_10930 [QEP43589.1]; D5085_10835 [QEP43571.1]; D5085_11045 [QEP43612.1]; D5085_10830 [QEP43570.1]; D5085_11175 [QEP43634.1]; D5085_03890 [QEP45046.1]; D5085_02045 [QEP42026.1]; D5085_06310 [QEP42771.1]; D5085_03875 [QEP42348.1]; D5085_02050 [QEP42027.1]; D5085_02115 [QEP42039.1]; D5085_02175 [QEP42051.1]; D5085_05010 [QEP42548.1]
GT2+GT2 (1): D5085_02135 [QEP42043.1]
GT2+GT4 (1): D5085_02425 [QEP42091.1]
GT2+GTnc (1): D5085_02140 [QEP42044.1]
GT4 (8): D5085_10915 [QEP43586.1]; D5085_15745 [QEP44453.1]; D5085_10700 [QEP43547.1]; D5085_17295 [QEP44736.1]; D5085_05055 [QEP42556.1]; D5085_02075 [QEP42032.1]; D5085_02170 [QEP42050.1]; D5085_02165 [QEP42049.1]
GT4+GT2+GT4 (1): D5085_02480 [QEP42101.1]
GT4+GT4 (1): D5085_02125 [QEP42041.1]
GT5 (1): D5085_15660 (GlgA) [QEP44437.1]
GT9 (4): D5085_11265 [QEP43649.1]; D5085_05050 [QEP42555.1]; D5085_10030 (WaaF) [QEP43433.1]; D5085_05045 [QEP42554.1]
GT19 (1): D5085_11910 [QEP43763.1]
GT28 (1): D5085_07925 (MurG) [QEP45096.1]
GT30 (1): D5085_03950 [QEP42361.1]
GT35 (2): D5085_15665 [QEP44438.1]; D5085_00355 [QEP41730.1]
GT41 (1): D5085_15785 [QEP44461.1]
GT51 (2): D5085_05490 [QEP42634.1]; D5085_05090 (PbpC) [QEP42562.1]
GT81 (1): D5085_17975 [QEP44852.1]
GT119 (2): D5085_04325 (RodA) [QEP42432.1]; D5085_07930 (FtsW) [QEP43049.1]
GTnc (2): D5085_10270 [QEP43477.1]; D5085_06410 [QEP42790.1]
GTnc+GTnc (1): D5085_02055 [QEP42028.1]
CE11 (1): D5085_07890 [QEP43042.1]
CBM48+GH13 (1): D5085_15655 (GlgB) [QEP44436.1]
CBM50 (5): D5085_05190 [QEP45061.1]; D5085_17890 [QEP44837.1]; D5085_13810 [QEP44100.1]; D5085_11240 [QEP45138.1]; D5085_13430 [QEP44029.1]